Biotin biosynthesis in Taphrina deformans PYCC 5710

Class: Cofactor biosynthesis. Proteins placed by automatic annotation (unreviewed entries).

Other members. Genes: TAPDE_002807 (R4XA60), TAPDE_005163 (R4XG10)
